Heme biosynthesis in Asaia bogorensis NBRC 16594

Genome GCF_001547995.1 (Alphaproteobacteria); 10 of 14 orthologous groups present.

- GlnS, Glutamyl-tRNA synthetase (COG0008; EC 6.1.1.17): Asbog_RS04335 (WP_062164207.1, 444 aa), Asbog_RS08440 (WP_062164793.1, 285 aa), Asbog_RS12305 (WP_062165993.1, 468 aa)
  tRNA(Glu) + L-glutamate + ATP = L-glutamyl-tRNA(Glu) + AMP + diphosphate
- HemB, Delta-aminolevulinic acid dehydratase (porphobilinogen synthase) (COG0113; EC 4.2.1.24): Asbog_RS07865 (WP_062164725.1, 332 aa)
  2 5-aminolevulinate = porphobilinogen + 2 H2O + H(+)
- HemC, Porphobilinogen deaminase (COG0181; EC 2.5.1.61): Asbog_RS00670 (WP_062163724.1, 350 aa), Asbog_RS08895 (WP_023978449.1, 369 aa)
  4 porphobilinogen + H2O = hydroxymethylbilane + 4 NH4(+)
- HemD, Uroporphyrinogen-III synthase (COG1587; EC 4.2.1.75): Asbog_RS08900 (WP_062164850.1, 248 aa)
  hydroxymethylbilane = uroporphyrinogen III + H2O
- HemE, Uroporphyrinogen-III decarboxylase (COG0407; EC 4.1.1.37): Asbog_RS14065 (WP_062166086.1, 351 aa)
  uroporphyrinogen III + 4 H(+) = coproporphyrinogen III + 4 CO2
- HemF, Coproporphyrinogen III oxidase, oxygen-dependent (COG0408; EC 1.3.3.3): Asbog_RS08840 (WP_062164843.1, 313 aa)
  coproporphyrinogen III + O2 + 2 H(+) = protoporphyrinogen IX + 2 CO2 + 2 H2O
- HemN, Coproporphyrinogen III oxidase, SAM-dependent (COG0635; EC 1.3.98.3): Asbog_RS10245 (WP_062165062.1, 385 aa)
  coproporphyrinogen III + 2 S-adenosyl-L-methionine = protoporphyrinogen IX + 2 5'-deoxyadenosine + 2 L-methionine + 2 CO2
- HemJ, Protoporphyrinogen oxidase HemJ (COG1981; EC 1.3.99.-): Asbog_RS14075 (WP_062165582.1, 150 aa)
- HemH, Protoheme ferro-lyase (ferrochelatase) (COG0276; EC 4.99.1.1): Asbog_RS02000 (WP_062163900.1, 348 aa)
- CysG2, Siroheme synthase (precorrin-2 oxidase/ferrochelatase domain) (COG1648; EC 1.3.1.76): Asbog_RS10605 (WP_062165111.1, 471 aa)
  precorrin-2 + NAD(+) = sirohydrochlorin + NADH + 2 H(+)
Not found in this genome: HemA (COG0373), HemL (COG0001), FldA (COG0716), HemY (COG1232)
